L-arabinose degradation via L-ribulose in Runella slithyformis DSM 19594

Class: Carbohydrate degradation. Proteins placed by automatic annotation (unreviewed entries).

Sub-pathway: D-xylulose 5-phosphate from L-arabinose (bacterial route)
Step 1 of 3: L-arabinose isomerase (EC 5.3.1.4). Genes: araA (Runsl_3383, A0A7U4E6W4)
  beta-L-arabinopyranose = L-ribulose [RHEA:14821]
Step 2 of 3: ribulokinase (EC 2.7.1.16). Genes: Runsl_3382 (A0A7U3ZMD8)
  L-ribulose + ATP = L-ribulose 5-phosphate + ADP + H(+) [RHEA:22072]
